L-homoserine biosynthesis

Organism: Sphagnum fallax
Source: SfallaxCyc enzyme list, placed on PMN pathways by enzyme name (computationally predicted pathway/genome database)

Identifier: HOMOSERSYN-PWY
Pathway class: Other Amino Acid Biosynthesis
Part of: superpathway of L-threonine biosynthesis; superpathway of L-isoleucine biosynthesis I; superpathway of L-lysine, L-threonine and L-methionine biosynthesis II
Linked pathways: L-homoserine -> L-methionine biosynthesis I -> L-threonine biosynthesis; L-homoserine -> L-threonine biosynthesis -> L-methionine biosynthesis I; L-aspartate -> L-aspartate biosynthesis
Evidence in the reference record: experimental

Summary (from the reference record of this pathway):
General Background: The amino-acid L-aspartate is central to the synthesis of several other amino-acids (see superpathway of lysine, threonine and methionine biosynthesis II), amongst those are L-threonine and L-methionine. Both of these compounds are synthesized from L-homoserine via O-phospho-L-homoserine. The pathway presented here shows the conversion of L-aspartate into O-phospho-L-homoserine. Although this pathway is composed of three catalytic steps, in bacteria and plant, the first (EC 2.7.2.4) and third (EC 1.1.1.3) of these steps are catalyzed by a multifunctional enzyme [PMID 16216875].

Reaction steps:
1. L-aspartate + ATP => L-aspartyl-4-phosphate + ADP (EC 2.7.2.4; ASPARTATEKIN-RXN)
   enzyme: aspartate kinase, encoded by Sphfalx13G077200, Sphfalx02G006500, Sphfalx02G071600
2. L-aspartyl-4-phosphate + NADPH + H+ <=> L-aspartate 4-semialdehyde + phosphate + NADP+ (EC 1.2.1.11; ASPARTATE-SEMIALDEHYDE-DEHYDROGENASE-RXN)
   enzyme: aspartate-semialdehyde dehydrogenase, encoded by Sphfalx02G168100
3. L-aspartate 4-semialdehyde + NAD(P)H + H+ => L-homoserine + NAD(P)+ (EC 1.1.1.3; HOMOSERDEHYDROG-RXN)
   enzyme: homoserine dehydrogenase, encoded by Sphfalx13G077200, Sphfalx02G006500

Genes (4): Sphfalx13G077200, Sphfalx02G006500, Sphfalx02G071600, Sphfalx02G168100
